Organism: Rattus norvegicus
EC: 3.6.1.17; 6.1.1.14
Copies in the complex: 2

Reactions catalysed:
Glycine + Adenosine triphosphate + Glycyl-tRNA => Adenosine monophosphate + Pyrophosphate + Glycyl-tRNA(Gly)

Function:
Catalyzes the ligation of glycine to the 3'-end of its cognate tRNA. Is also able produce diadenosine tetraphosphate (Ap4A), a universal pleiotropic signaling molecule needed for cell regulation pathways, by direct condensation of 2 ATPs (By similarity).

Enzyme or complex: Glycine--tRNA ligase (Gars, UniProt Q5I0G4)